EMBL GEMs Pseudopedobacter saltans DSM 12145: Purine and Pyrimidine Biosynthesis
Organism: Pseudopedobacter saltans DSM 12145
22 reactions and 21 genes.
The model file names no subsystems; reactions are grouped by the subsystem or pathway that their identifiers have in BiGG, VMH, KEGG or MetaCyc, so a group may be only a fragment of its pathway.

- L-Aspartate + GTP + IMP => N6-(1,2-Dicarboxyethyl)-AMP + GDP + 2 H+ + Phosphate in the cytosol. Adenylosuccinate synthase (EC 6.3.4.4), encoded by WP_013633062.1.
- N6-(1,2-Dicarboxyethyl)-AMP <=> AMP + Fumarate in the cytosol. Adenylsuccinate lyase (EC 4.3.2.2), encoded by WP_013632786.1.
- (S)-2-[5-Amino-1-(5-phospho-D-ribosyl)imidazole-4-carboxamido]succinate <=> 5-Amino-1-(5-Phospho-D-ribosyl)imidazole-4-carboxamide + Fumarate in the cytosol. Adenylosuccinate lyase (EC 4.3.2.2), encoded by WP_013632786.1.
- 10-Formyltetrahydrofolate + 5-Amino-1-(5-Phospho-D-ribosyl)imidazole-4-carboxamide <=> 5-Formamido-1-(5-phospho-D-ribosyl)imidazole-4-carboxamide + 5,6,7,8-Tetrahydrofolate in the cytosol. Phosphoribosylaminoimidazolecarboxamide formyltransferase (EC 2.1.2.3), encoded by WP_013631140.1.
- H2O + IMP <=> 5-Formamido-1-(5-phospho-D-ribosyl)imidazole-4-carboxamide in the cytosol. IMP cyclohydrolase (EC 3.5.4.10), encoded by WP_013631140.1.
- 10-Formyltetrahydrofolate + N1-(5-Phospho-D-ribosyl)glycinamide <=> N2-Formyl-N1-(5-phospho-D-ribosyl)glycinamide + H+ + 5,6,7,8-Tetrahydrofolate in the cytosol. Phosphoribosylglycinamide formyltransferase (EC 2.1.2.2), encoded by WP_013633198.1.
- ATP + N2-Formyl-N1-(5-phospho-D-ribosyl)glycinamide + L-Glutamine + H2O => ADP + 2-(Formamido)-N1-(5-phospho-D-ribosyl)acetamidine + L-Glutamate + H+ + Phosphate in the cytosol. Phosphoribosylformylglycinamidine synthase (EC 6.3.5.3), encoded by WP_013632371.1 or WP_013633714.1.
- ATP + 2-(Formamido)-N1-(5-phospho-D-ribosyl)acetamidine => ADP + 5-amino-1-(5-phospho-D-ribosyl)imidazole + 2 H+ + Phosphate in the cytosol. Phosphoribosylaminoimidazole synthase (EC 6.3.3.1), encoded by WP_013632288.1.
- L-Aspartate + Carbamoyl phosphate => N-Carbamoyl-L-aspartate + H+ + Phosphate in the cytosol. Aspartate carbamoyltransferase (EC 2.1.3.2), encoded by WP_013632955.1.
- (S)-Dihydroorotate + H2O <=> N-Carbamoyl-L-aspartate + H+ in the cytosol. Dihydroorotase (EC 3.5.2.3), encoded by WP_013632758.1 or WP_085999930.1.
- ATP + L-Glutamine + H2O + UTP => ADP + CTP + L-Glutamate + 2 H+ + Phosphate in the cytosol. CTP synthase (glutamine) (EC 6.3.4.2), encoded by WP_013632137.1.
- (S)-Dihydroorotate + Ubiquinone-8 => Orotate + Ubiquinol-8 in the cytosol. Dihydoorotic acid dehydrogenase (quinone8), encoded by WP_013632549.1.
- Orotidine 5'-phosphate + Diphosphate <=> Orotate + 5-Phospho-alpha-D-ribose 1-diphosphate in the cytosol. Orotate phosphoribosyltransferase (EC 2.4.2.10), encoded by WP_013631303.1.
- L-Glutamine + H2O + 5-Phospho-alpha-D-ribose 1-diphosphate => L-Glutamate + Diphosphate + 5-Phospho-beta-D-ribosylamine in the cytosol. Glutamine phosphoribosyldiphosphate amidotransferase (EC 2.4.2.14), encoded by WP_013632982.1.
- ATP + Glycine + 5-Phospho-beta-D-ribosylamine <=> ADP + N1-(5-Phospho-D-ribosyl)glycinamide + H+ + Phosphate in the cytosol. Phosphoribosylglycinamide synthase (EC 6.3.4.13), encoded by WP_013634570.1.
- (S)-Dihydroorotate + Menaquinone 8 => Menaquinol 8 + Orotate in the cytosol. Dihydroorotic acid (menaquinone-8), encoded by WP_013632549.1.
- (S)-Dihydroorotate + O2 => Hydrogen peroxide + Orotate in the cytosol. Dihydoorotic acid dehydrogenase  irreversible (EC 1.3.99.11), encoded by WP_013632549.1.
- H2O + IMP + NAD+ => H+ + NADH + Xanthosine 5'-phosphate in the cytosol. IMP dehydrogenase (EC 1.1.1.205), encoded by WP_013632204.1.
- ATP + L-Glutamine + H2O + Xanthosine 5'-phosphate => AMP + L-Glutamate + GMP + 2 H+ + Diphosphate in the cytosol. GMP synthase (EC 6.3.5.2), encoded by WP_013632978.1.
- DATP + GMP <=> DADP + GDP in the cytosol. Guanylate kinase  GMPdATP (EC 2.7.4.8), encoded by WP_013633770.1.
- H+ + Orotidine 5'-phosphate => CO2 + UMP in the cytosol. Orotidine-5'-phosphate decarboxylase (EC 4.1.1.23), encoded by WP_013633138.1.
- 5-amino-1-(5-phospho-D-ribosyl)imidazole-4-carboxylate + L-Aspartate + ATP => (S)-2-[5-Amino-1-(5-phospho-D-ribosyl)imidazole-4-carboxamido]succinate + ADP + H+ + Phosphate in the cytosol. Phosphoribosylaminoimidazolesuccinocarboxamide synthase (EC 6.3.2.6), encoded by WP_013631680.1 or WP_013632201.1.

Genes: WP_013632786.1, WP_013633062.1, WP_013631140.1, WP_013632955.1, WP_013632137.1, WP_013632549.1, WP_013632758.1, WP_085999930.1, WP_013633198.1, WP_013633770.1, WP_013632982.1, WP_013632978.1, WP_013632204.1, WP_013633138.1, WP_013631303.1, WP_013634570.1, WP_013632288.1, WP_013631680.1, WP_013632201.1, WP_013632371.1, WP_013633714.1